Fatty acid activation in Desulfococcus oleovorans Hxd3
Subsystem of EMBL GEMs Desulfococcus oleovorans Hxd3, a genome-scale metabolic model of Desulfococcus oleovorans Hxd3. It holds 3 reactions and 5 genes.
The model file names no subsystems; reactions are grouped by the subsystem or pathway that their identifiers have in BiGG, VMH, KEGG or MetaCyc, so a group may be only a fragment of its pathway.

reaction | equation | compartment | EC | gene rule | PMID
FACOAL160: Fatty acid  CoA ligase  hexadecanoate | ATP + CoA + Hexadecanoate (n-C16:0) -> AMP + Palmitoyl-CoA (n-C16:0CoA) + Diphosphate | cytosol | 6.2.1.3 | WP_012173593.1 or WP_012173743.1 or WP_012173766.1 or WP_012176420.1 or WP_012176611.1 | -
FACOAL161: Fatty acid  CoA ligase  hexadecenoate | ATP + CoA + Hexadecenoate (n-C16:1) -> AMP + Hexadecenoyl-CoA (n-C16:1CoA) + Diphosphate | cytosol | - | WP_012173766.1 or WP_012176611.1 | -
FACOAL181: Fatty acid  CoA ligase  octadecenoate | ATP + CoA + Octadecenoate (n-C18:1) -> AMP + Octadecenoyl-CoA (n-C18:1CoA) + Diphosphate | cytosol | - | WP_012173766.1 or WP_012176611.1 | -